L-leucine biosynthesis in Spongiibacter nanhainus

Class: Amino-acid biosynthesis. Proteins placed by automatic annotation (unreviewed entries).

Sub-pathway: L-leucine from 3-methyl-2-oxobutanoate
Step 1 of 4: 2-isopropylmalate synthase (EC 2.3.3.13). Genes: leuA (I6N98_05520, A0A7T4URJ6)
  3-methyl-2-oxobutanoate + acetyl-CoA + H2O = (2S)-2-isopropylmalate + CoA + H(+) [RHEA:21524]
Step 2 of 4: 3-isopropylmalate dehydratase (EC 4.2.1.33). Genes: leuD (I6N98_10240, A0A7T4QY46), leuC (I6N98_10245, A0A7T4UNN4)
  (2R,3S)-3-isopropylmalate = (2S)-2-isopropylmalate [RHEA:32287]
Step 3 of 4: 3-isopropylmalate dehydrogenase (EC 1.1.1.85). Genes: leuB (I6N98_10235, A0A7T4R449)
  (2R,3S)-3-isopropylmalate + NAD(+) = 4-methyl-2-oxopentanoate + CO2 + NADH [RHEA:32271]
Step 4 of 4: branched-chain-amino-acid transaminase (EC 2.6.1.42). Genes: ilvE (I6N98_17930, A0A7T4R0Q9)
  L-valine + 2-oxoglutarate = 3-methyl-2-oxobutanoate + L-glutamate [RHEA:24813]
  L-isoleucine + 2-oxoglutarate = (S)-3-methyl-2-oxopentanoate + L-glutamate [RHEA:24801]
  L-leucine + 2-oxoglutarate = 4-methyl-2-oxopentanoate + L-glutamate [RHEA:18321]
